# Mismatch repair - Clostridium tagluense
KEGG pathway ctag03430
Organism: Clostridium tagluense (Prokaryotes > Bacteria > Clostridia > Clostridium)
The steps and any description are KEGG's general ones. This genome's genes are matched to them by orthology.
Class: Genetic Information Processing > Replication and repair

DNA mismatch repair (MMR) is a highly conserved biological pathway that plays a key role in maintaining genomic stability. MMR corrects DNA mismatches generated during DNA replication, thereby preventing mutations from becoming permanent in dividing cells. MMR also suppresses homologous recombination and was recently shown to play a role in DNA damage signaling. Defects in MMR are associated with genome-wide instability, predisposition to certain types of cancer including HNPCC, resistance to certain chemotherapeutic agents, and abnormalities in meiosis and sterility in mammalian systems. The Escherichia coli MMR pathway has been extensively studied and is well characterized. In E. coli, the mismatch-activated MutS-MutL-ATP complex licenses MutH to incise the nearest unmethylated GATC sequence. UvrD and an exonuclease generate a gap. This gap is filled by pol III and DNA ligase. The GATC sites are then methylated by Dam. Several human MMR proteins have been identified based on their homology to E. coli MMR proteins. These include human homologs of MutS and MutL. Although E. coli MutS and MutL proteins are homodimers, human MutS and MutL homologs are heterodimers. The role of hemimethylated dGATC sites as a signal for strand discrimination is not conserved from E. coli to human. Human MMR is presumed to be nick-directed in vivo, and is thought to discriminate daughter and template strands using a strand-specific nick.

## Genes
mutS (LL095_14000): DNA mismatch repair protein MutS [K03555]
LL095_01375: hypothetical protein [K07456]
LL095_05675: endonuclease MutS2 [K07456]
LL095_12425: endonuclease MutS2 [K07456]
mutL (LL095_13995): DNA mismatch repair endonuclease MutL [K03572]
LL095_16145: AAA family ATPase [K03657; EC 5.6.2.4]
LL095_16295: ATP-dependent helicase [K03657; EC 5.6.2.4]
LL095_16585: ATP-dependent helicase [K03657; EC 5.6.2.4]
pcrA (LL095_18990): DNA helicase PcrA [K03657; EC 5.6.2.4]
LL095_19480: AAA family ATPase [K03657; EC 5.6.2.4]
LL095_02495: AAA family ATPase [K03657; EC 5.6.2.4]
xseA (LL095_14695): exodeoxyribonuclease VII large subunit [K03601; EC 3.1.11.6]
LL095_14690: exodeoxyribonuclease VII small subunit [K03602; EC 3.1.11.6]
recJ (LL095_15350): single-stranded-DNA-specific exonuclease RecJ [K07462; EC 3.1.-.-]
ssb (LL095_07180): single-stranded DNA-binding protein [K03111]
LL095_14070: single-stranded DNA-binding protein [K03111]
ssb (LL095_22455): single-stranded DNA-binding protein [K03111]
LL095_19550: DNA polymerase III subunit alpha [K02337; EC 2.7.7.7]
LL095_14215: PolC-type DNA polymerase III [K03763; EC 2.7.7.7]
dnaN (LL095_22565): DNA polymerase III subunit beta [K02338; EC 2.7.7.7]
dnaX (LL095_22890): DNA polymerase III subunit gamma/tau [K02343; EC 2.7.7.7]
holA (LL095_15630): DNA polymerase III subunit delta [K02340; EC 2.7.7.7]
LL095_00045: DNA polymerase III subunit delta' [K02341; EC 2.7.7.7]
LL095_04585: 3'-5' exonuclease [K02342; EC 2.7.7.7]
ligA (LL095_18985): NAD-dependent DNA ligase LigA [K01972; EC 6.5.1.2]
LL095_07385: DNA adenine methylase [K06223; EC 2.1.1.72]
